Organism: Oryza sativa Japonica Group
Source: PlantRegMap
Method: promoter motif matches that lie in conserved elements or pass the FunTFBS conservation filter

Targets with a functional binding site (FunTFBS) (26):
LOC_Os01g55170, LOC_Os01g60309, LOC_Os01g60420, LOC_Os02g09650, LOC_Os02g39230, LOC_Os02g51380, LOC_Os03g12570, LOC_Os03g18010, LOC_Os03g33680, LOC_Os03g40860, LOC_Os04g13080, LOC_Os04g52990, LOC_Os05g11220, LOC_Os05g32960, LOC_Os06g20400, LOC_Os06g35580, LOC_Os06g41740, LOC_Os07g10010, LOC_Os07g22240, LOC_Os07g26210, LOC_Os08g09360, LOC_Os08g41410, LOC_Os11g30484, LOC_Os11g43490, LOC_Os12g13320,
LOC_Os12g25720

Targets with a motif in a conserved element (116):
LOC_Os01g02890, LOC_Os01g12310, LOC_Os01g13130, LOC_Os01g14440, LOC_Os01g19400, LOC_Os01g45250, LOC_Os01g45480, LOC_Os01g50810, LOC_Os01g51200, LOC_Os01g54100, LOC_Os01g55780, LOC_Os01g55790, LOC_Os01g58038, LOC_Os01g61460, LOC_Os01g66050, LOC_Os02g03310, LOC_Os02g14020, LOC_Os02g24628, LOC_Os02g41890, LOC_Os02g43250, LOC_Os02g45980, LOC_Os02g46380, LOC_Os02g46690, LOC_Os02g47170, LOC_Os02g49320,
LOC_Os02g51060, LOC_Os02g51404, LOC_Os02g52340, LOC_Os02g52770, LOC_Os02g56130, LOC_Os03g01750, LOC_Os03g13820, LOC_Os03g15940, LOC_Os03g18430, LOC_Os03g19680, LOC_Os03g22690, LOC_Os03g24930, LOC_Os03g37140, LOC_Os03g46090, LOC_Os03g47860, LOC_Os03g53524, LOC_Os03g53770, LOC_Os03g56790, LOC_Os03g60190, LOC_Os03g63490, LOC_Os04g01730, LOC_Os04g10390, LOC_Os04g14130, LOC_Os04g16742, LOC_Os04g16832,
LOC_Os04g16854, LOC_Os04g16876, LOC_Os04g22720, LOC_Os04g30890, LOC_Os04g34050, LOC_Os04g46680, LOC_Os04g51180, LOC_Os04g53400, LOC_Os04g53760, LOC_Os04g54220, LOC_Os05g03500, LOC_Os05g05810, LOC_Os05g19110, LOC_Os05g22718, LOC_Os05g26194, LOC_Os05g34640, LOC_Os05g44420, LOC_Os05g46350, LOC_Os06g09850, LOC_Os06g15360, LOC_Os06g33370, LOC_Os06g45380, LOC_Os06g47294, LOC_Os07g08210, LOC_Os07g15950,
LOC_Os07g25004, LOC_Os07g37850, LOC_Os07g39290, LOC_Os07g39310, LOC_Os08g15248, LOC_Os08g15278, LOC_Os08g32600, LOC_Os08g35110, LOC_Os08g40190, LOC_Os08g41000, LOC_Os08g42020, LOC_Os08g42540, LOC_Os08g42550, LOC_Os09g02350, LOC_Os09g13575, LOC_Os09g19370, LOC_Os09g20590, LOC_Os09g25400, LOC_Os09g32010, LOC_Os10g05695, LOC_Os10g21214, LOC_Os10g25190, LOC_Os10g41820, LOC_Os11g04760, LOC_Os11g06620,
LOC_Os11g28650, LOC_Os11g39780, LOC_Os11g40100, LOC_Os11g40220, LOC_Os11g40500, LOC_Os11g40870, LOC_Os11g41910, LOC_Os12g02090, LOC_Os12g06464, LOC_Os12g14150, LOC_Os12g34045, LOC_Os12g38730, LOC_Os12g39090, LOC_Os12g40760, LOC_Os12g41950, LOC_Os12g42430

Regulon: LOC_Os10g28330 targets
Family: C2H2
